Heme biosynthesis in Marinimicrobium C6131

Genome GCF_026153455.1 (Gammaproteobacteria); 13 of 14 orthologous groups present.

- GlnS, Glutamyl-tRNA synthetase (COG0008; EC 6.1.1.17): OOT55_RS02725 (WP_265367631.1, 503 aa), OOT55_RS05435 (WP_265368119.1, 577 aa), OOT55_RS08985 (WP_265368746.1, 334 aa)
- HemA, Glutamyl-tRNA reductase (COG0373; EC 1.2.1.70): OOT55_RS09095 (WP_265368764.1, 428 aa)
- HemL, Glutamate-1-semialdehyde aminotransferase (COG0001; EC 5.4.3.8): OOT55_RS00575 (WP_265367258.1, 426 aa)
- HemB, Delta-aminolevulinic acid dehydratase (porphobilinogen synthase) (COG0113; EC 4.2.1.24): OOT55_RS04965 (WP_265368031.1, 327 aa)
- HemC, Porphobilinogen deaminase (COG0181; EC 2.5.1.61): OOT55_RS13675 (WP_265366406.1, 311 aa)
- HemD, Uroporphyrinogen-III synthase (COG1587; EC 4.2.1.75): OOT55_RS13680 (WP_265366407.1, 284 aa)
- HemE, Uroporphyrinogen-III decarboxylase (COG0407; EC 4.1.1.37): OOT55_RS11375 (WP_265365990.1, 355 aa)
- HemF, Coproporphyrinogen III oxidase, oxygen-dependent (COG0408; EC 1.3.3.3): OOT55_RS14140 (WP_265366493.1, 306 aa)
- HemN, Coproporphyrinogen III oxidase, SAM-dependent (COG0635; EC 1.3.98.3): OOT55_RS10355 (WP_265365801.1, 463 aa), OOT55_RS11915 (WP_265366090.1, 388 aa)
- FldA, Protoporphyrinogen IX dehydrogenase (menaquionone) (COG0716; EC 1.3.5.3): OOT55_RS05995 (WP_265368220.1, 181 aa), OOT55_RS07760 (WP_265368529.1, 154 aa), OOT55_RS07765 (WP_265368530.1, 173 aa)
- HemJ, Protoporphyrinogen oxidase HemJ (COG1981; EC 1.3.99.-): OOT55_RS00590 (WP_265367261.1, 141 aa)
- HemH, Protoheme ferro-lyase (ferrochelatase) (COG0276; EC 4.99.1.1): OOT55_RS16045 (WP_265366848.1, 345 aa)
- CysG2, Siroheme synthase (precorrin-2 oxidase/ferrochelatase domain) (COG1648; EC 1.3.1.76): OOT55_RS06560 (WP_265368321.1, 476 aa)
Not found in this genome: HemY (COG1232)
